Vibrio sp. SCSIO 43137
======================

Carbohydrate-active enzymes of this genome, by CAZy family (locus or protein name [GenBank protein]).
Taxonomy ID: 3021011
Lineage: cellular organisms; Bacteria; Pseudomonadati; Pseudomonadota; Gammaproteobacteria; Vibrionales; Vibrionaceae; Vibrio; unclassified Vibrio
Glycoside Hydrolases (GH) in 31 proteins; GlycosylTransferases (GT) in 26 proteins; Carbohydrate Esterases (CE) in 3 proteins; Carbohydrate-Binding Modules (CBM) in 7 proteins

GH2 (1): PK654_12270 [WCE29105.1]
GH3 (3): PK654_09740 [WCE28650.1]; PK654_12700 (NagZ) [WCE29185.1]; PK654_10600 [WCE28808.1]
GH4 (1): PK654_10730 [WCE28833.1]
GH13 (6): PK654_09940 [WCE28688.1]; PK654_17880 [WCE32364.1]; PK654_18250 [WCE32434.1]; PK654_11970 (TreC) [WCE31278.1]; PK654_06210 [WCE30858.1]; PK654_21710 [WCE31745.1]
GH23 (3): PK654_02795 (SltY) [WCE30239.1]; PK654_02200 (MltC) [WCE30123.1]; PK654_03535 (MltF) [WCE30369.1]
GH23+CBM50+CBM50+CBM50 (1): PK654_03875 [WCE30434.1]
GH31 (1): PK654_16805 [WCE32160.1]
GH32 (1): PK654_21845 [WCE31772.1]
GH36 (2): PK654_12275 [WCE29106.1]; PK654_03305 [WCE30327.1]
GH38 (1): PK654_17060 (MngB) [WCE32208.1]
GH73 (1): PK654_11570 (FlgJ) [WCE28990.1]
GH77 (1): PK654_17320 (MalQ) [WCE32256.1]
GH102 (1): PK654_12175 (MltA) [WCE29086.1]
GH103 (1): PK654_04580 [WCE30556.1]
GH151 (1): PK654_22045 [WCE31810.1]
GHnc (3): PK654_07715 [WCE31142.1]; PK654_11925 [WCE29042.1]; PK654_05015 (MltG) [WCE30636.1]
GT2 (4): PK654_09885 [WCE28678.1]; PK654_22905 [WCE31975.1]; PK654_00490 [WCE29839.1]; PK654_06510 [WCE30914.1]
GT4 (8): PK654_09945 [WCE28689.1]; PK654_22900 [WCE31974.1]; PK654_00515 [WCE29844.1]; PK654_22870 [WCE31968.1]; PK654_00630 [WCE29864.1]; PK654_22865 [WCE31967.1]; PK654_00720 [WCE29882.1]; PK654_22915 [WCE31977.1]
GT5 (1): PK654_09290 (GlgA) [WCE28563.1]
GT9 (2): PK654_00485 [WCE31181.1]; PK654_00610 (WaaF) [WCE29860.1]
GT19 (1): PK654_03830 (LpxB) [WCE30426.1]
GT28 (1): PK654_13170 (MurG) [WCE29266.1]
GT30 (1): PK654_00605 (WaaA) [WCE29859.1]
GT35 (1): PK654_17315 [WCE32255.1]
GT44 (1): PK654_04260 (fragment) [WCE30498.1]
GT51 (3): PK654_12840 (MrcB) [WCE29210.1]; PK654_00865 [WCE29905.1]; PK654_03450 (PbpC) [WCE30354.1]
GT119 (1): PK654_11920 (RodA) [WCE29041.1]
GTnc (2): PK654_00705 [WCE29879.1]; PK654_22890 [WCE31972.1]
CE9 (2): PK654_19175 (NagA) [WCE32612.1]; PK654_04360 (NagA) [WCE31214.1]
CE11 (1): PK654_13145 (LpxC) [WCE29261.1]
CBM34+GH13 (1): PK654_06170 [WCE30851.1]
CBM48+GH13 (2): PK654_21720 (GlgX) [WCE31747.1]; PK654_17325 (GlgB) [WCE32257.1]
CBM50 (1): PK654_02530 (NlpD) [WCE30188.1]
CBM50+CBM50+CBM50 (1): PK654_01065 [WCE31191.1]
CBM69 (1): PK654_06200 [WCE30856.1]